Benzoate degradation - Metapseudomonas lalkuanensis
KEGG pathway plal00362
Organism: Metapseudomonas lalkuanensis (Prokaryotes > Bacteria > other Gammaproteobacteria > Metapseudomonas)
Projected from a reference pathway through KEGG orthologs, so not all of it need apply to this organism.
Class: Metabolism > Xenobiotics biodegradation and metabolism

## Catechol ortho-cleavage, catechol => 3-oxoadipate (module M00568, complete in this genome)
1) Catechol => cis,cis-Muconate. Catechol + Oxygen <=> cis,cis-Muconate (R00817, EC 1.13.11.1). Catalysed by catechol 1,2-dioxygenase: catA (FXN65_06755), FXN65_19740.
2) cis,cis-Muconate <=> (S)-5-Oxo-2,5-dihydrofuran-2-acetate (R06989, EC 5.5.1.1). Catalysed by muconate cycloisomerase: FXN65_06745.
3) (S)-5-Oxo-2,5-dihydrofuran-2-acetate <=> 2-Oxo-2,3-dihydrofuran-5-acetate (R06990, EC 5.3.3.4). Catalysed by muconolactone D-isomerase: catC (FXN65_06750).
4) 2-Oxo-2,3-dihydrofuran-5-acetate => 3-Oxoadipate. 2-Oxo-2,3-dihydrofuran-5-acetate + H2O <=> 3-Oxoadipate (R02991, EC 3.1.1.24). Catalysed by 3-oxoadipate enol-lactonase: FXN65_07695, pcaD (FXN65_15055).

## Benzene degradation, benzene => catechol (module M00548, complete in this genome)
1) Benzene => Phenol. Benzene + Oxygen + NADH + H+ <=> Phenol + NAD+ + H2O (R10042, EC 1.14.13.244). Catalysed by phenol/toluene 2-monooxygenase (NADH) P3/A3: FXN65_03425; phenol/toluene 2-monooxygenase (NADH) P1/A1: FXN65_03415; phenol/toluene 2-monooxygenase (NADH) P2/A2: FXN65_03420; phenol/toluene 2-monooxygenase (NADH) P4/A4: FXN65_03430; phenol/toluene 2-monooxygenase (NADH) P5/A5: FXN65_03435; phenol/toluene 2-monooxygenase (NADH) P0/A0: FXN65_03410.
2) Phenol => Catechol. Phenol + Oxygen + NADH + H+ <=> Catechol + NAD+ + H2O (R10043, EC 1.14.13.244). Catalysed by phenol/toluene 2-monooxygenase (NADH) P3/A3: FXN65_03425; phenol/toluene 2-monooxygenase (NADH) P1/A1: FXN65_03415; phenol/toluene 2-monooxygenase (NADH) P2/A2: FXN65_03420; phenol/toluene 2-monooxygenase (NADH) P4/A4: FXN65_03430; phenol/toluene 2-monooxygenase (NADH) P5/A5: FXN65_03435; phenol/toluene 2-monooxygenase (NADH) P0/A0: FXN65_03410.

## Further reactions
  Cyclohexane-1-carboxylate => trans-4-Hydroxycyclohexanecarboxylate. Cyclohexane-1-carboxylate + 2 Reduced ferredoxin + Oxygen + 2 H+ <=> trans-4-Hydroxycyclohexanecarboxylate + 2 Oxidized ferredoxin + H2O (R13327, EC 1.14.15.40). Catalysed by ferredoxin, 2Fe-2S: fdx (FXN65_05320).
  2-Hydroxy-2,4-pentadienoate => 4-Hydroxy-2-oxopentanoate. 2-Hydroxy-2,4-pentadienoate + H2O <=> 4-Hydroxy-2-oxopentanoate (R02601, EC 4.2.1.80). Catalysed by 2-oxopent-4-enoate/cis-2-oxohex-4-enoate hydratase: FXN65_06420.
  4-Hydroxy-2-oxopentanoate => Acetaldehyde + Pyruvate. Acetaldehyde + Pyruvate <=> 4-Hydroxy-2-oxopentanoate (R00750, EC 4.1.3.39). Catalysed by 4-hydroxy 2-oxovalerate aldolase: FXN65_26400; 4-hydroxy-2-oxovalerate/4-hydroxy-2-oxohexanoate aldolase: dmpG (FXN65_06430).
  Acetaldehyde <=> Acetyl-CoA. Acetaldehyde + CoA + NAD+ <=> Acetyl-CoA + NADH + H+ (R00228, EC 1.2.1.10). Catalysed by acetaldehyde/propanal dehydrogenase: FXN65_06425.
  2-Hydroxymuconate <=> gamma-Oxalocrotonate (R03966, EC 5.3.2.6). Catalysed by 4-oxalocrotonate tautomerase: FXN65_13360, FXN65_14440.
  Benzene-1,2,4-triol => 3-Hydroxy-cis,cis-muconate. Benzene-1,2,4-triol + Oxygen <=> 3-Hydroxy-cis,cis-muconate (R04061, EC 1.13.11.37). Catalysed by hydroxyquinol 1,2-dioxygenase: FXN65_15925.
  2-Maleylacetate => 3-Oxoadipate. 3-Oxoadipate + NAD+ <=> 2-Maleylacetate + NADH + H+ (R02988, EC 1.3.1.32). Catalysed by maleylacetate reductase: FXN65_15930.
  3-Oxoadipyl-CoA => Succinyl-CoA + Acetyl-CoA. Succinyl-CoA + Acetyl-CoA <=> CoA + 3-Oxoadipyl-CoA (R00829, EC 2.3.1.16, 2.3.1.174). Catalysed by acetyl-CoA acyltransferase: FXN65_06215, FXN65_06340, FXN65_06395, fadA (FXN65_09815), FXN65_12695, FXN65_13165, FXN65_18860; 3-oxoadipyl-CoA thiolase: pcaF (FXN65_15065), pcaF (FXN65_16330).
  2-Maleylacetate => 3-Oxoadipate. 3-Oxoadipate + NADP+ <=> 2-Maleylacetate + NADPH + H+ (R02989, EC 1.3.1.32). Catalysed by maleylacetate reductase: FXN65_15930.
  3,4-Dihydroxybenzoate => 3-Carboxy-cis,cis-muconate. 3,4-Dihydroxybenzoate + Oxygen <=> 3-Carboxy-cis,cis-muconate (R01631, EC 1.13.11.3). Catalysed by protocatechuate 3,4-dioxygenase, alpha subunit: pcaG (FXN65_12570); protocatechuate 3,4-dioxygenase, beta subunit: pcaH (FXN65_12565).
  3-Carboxy-cis,cis-muconate => 2-Carboxy-2,5-dihydro-5-oxofuran-2-acetate. 2-Carboxy-2,5-dihydro-5-oxofuran-2-acetate <=> 3-Carboxy-cis,cis-muconate (R03307, EC 5.5.1.2). Catalysed by 3-carboxy-cis,cis-muconate cycloisomerase: FXN65_15060.
  2-Carboxy-2,5-dihydro-5-oxofuran-2-acetate <=> 2-Oxo-2,3-dihydrofuran-5-acetate. 2-Carboxy-2,5-dihydro-5-oxofuran-2-acetate <=> 2-Oxo-2,3-dihydrofuran-5-acetate + CO2 (R03470, EC 4.1.1.44). Catalysed by 4-carboxymuconolactone decarboxylase: FXN65_04655, FXN65_07860, pcaC (FXN65_15050).
  4-Hydroxybenzoate <=> 3,4-Dihydroxybenzoate. 4-Hydroxybenzoate + Oxygen + NADPH + H+ <=> 3,4-Dihydroxybenzoate + NADP+ + H2O (R01298, EC 1.14.13.2). Catalysed by p-hydroxybenzoate 3-monooxygenase: pobA (FXN65_12475).
  4-Hydroxybenzoyl-CoA => 4-Hydroxybenzoate. 4-Hydroxybenzoyl-CoA + H2O <=> 4-Hydroxybenzoate + CoA (R01301, EC 3.1.2.23). Catalysed by 4-hydroxybenzoyl-CoA thioesterase: ybgC (FXN65_21430).
  Pimeloyl-CoA => 6-Carboxyhex-2-enoyl-CoA. Pimeloyl-CoA + NAD+ <=> 6-Carboxyhex-2-enoyl-CoA + NADH + H+ (R05311, EC 1.3.1.62). Catalysed by pimeloyl-CoA dehydrogenase small subunit: FXN65_13110.
  3-Hydroxypimeloyl-CoA => 3-Oxopimeloyl-CoA. 3-Hydroxypimeloyl-CoA + NAD+ <=> 3-Oxopimeloyl-CoA + NADH + H+ (R05305, EC 1.1.1.35). Catalysed by 3-hydroxyacyl-CoA dehydrogenase / enoyl-CoA hydratase / 3-hydroxybutyryl-CoA epimerase: FXN65_17080; 3-hydroxyacyl-CoA dehydrogenase / enoyl-CoA hydratase / 3-hydroxybutyryl-CoA epimerase / enoyl-CoA isomerase: fadB (FXN65_09810); 3-hydroxyacyl-CoA dehydrogenase: FXN65_13170.
  3-Oxopimeloyl-CoA => Glutaryl-CoA. 3-Oxopimeloyl-CoA + CoA <=> Glutaryl-CoA + Acetyl-CoA (R05586, EC 2.3.1.16). Catalysed by acetyl-CoA acyltransferase: FXN65_06215, FXN65_06340, FXN65_06395, fadA, FXN65_12695, FXN65_13165, FXN65_18860.
  Glutaryl-CoA => Crotonoyl-CoA. Glutaryl-CoA + Electron-transferring flavoprotein <=> Crotonoyl-CoA + Reduced electron-transferring flavoprotein + CO2 (R02488, EC 1.3.8.6). Catalysed by glutaryl-CoA dehydrogenase: FXN65_00680.
  Crotonoyl-CoA => (S)-3-Hydroxybutanoyl-CoA. (S)-3-Hydroxybutanoyl-CoA <=> Crotonoyl-CoA + H2O (R03026, EC 4.2.1.17). Catalysed by enoyl-CoA hydratase: FXN65_11715, FXN65_11840, FXN65_16310; 3-hydroxyacyl-CoA dehydrogenase / enoyl-CoA hydratase / 3-hydroxybutyryl-CoA epimerase: FXN65_17080; 3-hydroxyacyl-CoA dehydrogenase / enoyl-CoA hydratase / 3-hydroxybutyryl-CoA epimerase / enoyl-CoA isomerase: fadB.
  (S)-3-Hydroxybutanoyl-CoA => Acetoacetyl-CoA. (S)-3-Hydroxybutanoyl-CoA + NADP+ <=> Acetoacetyl-CoA + NADPH + H+ (R01976, EC 1.1.1.157). Catalysed by 3-hydroxybutyryl-CoA dehydrogenase: paaC (FXN65_16320).
  Acetoacetyl-CoA => Acetyl-CoA. 2 Acetyl-CoA <=> CoA + Acetoacetyl-CoA (R00238, EC 2.3.1.16, 2.3.1.9). Catalysed by acetyl-CoA C-acetyltransferase: FXN65_06340, FXN65_06395, FXN65_12695, FXN65_13165, FXN65_10970, FXN65_11830, FXN65_13755, FXN65_17085, FXN65_23060, FXN65_23670, FXN65_24615; acetyl-CoA acyltransferase: FXN65_06215, FXN65_06340, FXN65_06395, fadA, FXN65_12695, FXN65_13165, FXN65_18860.
  Benzoate => (1R,6S)-1,6-Dihydroxycyclohexa-2,4-diene-1-carboxylate. Benzoate + NADH + H+ + Oxygen <=> (1R,6S)-1,6-Dihydroxycyclohexa-2,4-diene-1-carboxylate + NAD+ (R05621, EC 1.14.12.10). Catalysed by benzoate/toluate 1,2-dioxygenase subunit alpha: benA (FXN65_12605); benzoate/toluate 1,2-dioxygenase subunit beta: benB (FXN65_12610); benzoate/toluate 1,2-dioxygenase reductase component: FXN65_12615.
  (1R,6S)-1,6-Dihydroxycyclohexa-2,4-diene-1-carboxylate => Catechol. (1R,6S)-1,6-Dihydroxycyclohexa-2,4-diene-1-carboxylate + NAD+ <=> Catechol + NADH + CO2 + H+ (R00813, EC 1.3.1.25). Catalysed by dihydroxycyclohexadiene carboxylate dehydrogenase: FXN65_12620.
  Benzoate => (1R,6S)-1,6-Dihydroxycyclohexa-2,4-diene-1-carboxylate. Benzoate + NADPH + H+ + Oxygen <=> (1R,6S)-1,6-Dihydroxycyclohexa-2,4-diene-1-carboxylate + NADP+ (R05622, EC 1.14.12.10). Catalysed by benzoate/toluate 1,2-dioxygenase subunit alpha: benA; benzoate/toluate 1,2-dioxygenase subunit beta: benB; benzoate/toluate 1,2-dioxygenase reductase component: FXN65_12615.

## Modules complete in this genome
  Benzene degradation, benzene => catechol (M00548)
  Benzoate degradation, benzoate => catechol / methylbenzoate => methylcatechol (M00551)
  Catechol ortho-cleavage, catechol => 3-oxoadipate (M00568)
